Organism: Marinobacter salsuginis. Proteins placed by automatic annotation (unreviewed entries).

Sub-pathway: thiamine phosphate from 4-amino-2-methyl-5-diphosphomethylpyrimidine and 4-methyl-5-(2-phosphoethyl)-thiazole
Step 1 of 1: thiamine phosphate synthase (EC 2.5.1.3). Genes: thiE (MS5N3_36470, A0A5M3PTV6)
  2-(2-carboxy-4-methylthiazol-5-yl)ethyl phosphate + 4-amino-2-methyl-5-(diphosphooxymethyl)pyrimidine + 2 H(+) = thiamine phosphate + CO2 + diphosphate [RHEA:47848]
  4-methyl-5-(2-phosphooxyethyl)-thiazole + 4-amino-2-methyl-5-(diphosphooxymethyl)pyrimidine + H(+) = thiamine phosphate + diphosphate [RHEA:22328]
  2-[(2R,5Z)-2-carboxy-4-methylthiazol-5(2H)-ylidene]ethyl phosphate + 4-amino-2-methyl-5-(diphosphooxymethyl)pyrimidine + 2 H(+) = thiamine phosphate + CO2 + diphosphate [RHEA:47844]

Sub-pathway: thiamine diphosphate from thiamine phosphate
Step 1 of 1: thiamine-phosphate kinase (EC 2.7.4.16). Genes: thiL (MS5N3_33600, A0A5M3PT51)
  thiamine phosphate + ATP = thiamine diphosphate + ADP [RHEA:15913]

Not placed at a step:
Member: tRNA uracil 4-sulfurtransferase (EC 2.8.1.4). Genes: thiI (MS5N3_15850, A0A5M3PMI6)
  [ThiI sulfur-carrier protein]-S-sulfanyl-L-cysteine + a uridine in tRNA + 2 reduced [2Fe-2S]-[ferredoxin] + ATP + H(+) = [ThiI sulfur-carrier protein]-L-cysteine + a 4-thiouridine in tRNA + 2 oxidized [2Fe-2S]-[ferredoxin] + AMP + diphosphate [RHEA:24176]
  [ThiS sulfur-carrier protein]-C-terminal Gly-Gly-AMP + S-sulfanyl-L-cysteinyl-[cysteine desulfurase] + AH2 = [ThiS sulfur-carrier protein]-C-terminal-Gly-aminoethanethioate + L-cysteinyl-[cysteine desulfurase] + A + AMP + 2 H(+) [RHEA:43340]
Member: phosphomethylpyrimidine synthase (EC 4.1.99.17). Genes: thiC (MS5N3_34000, A0A5M3PT92)
  5-amino-1-(5-phospho-beta-D-ribosyl)imidazole + S-adenosyl-L-methionine = 4-amino-2-methyl-5-(phosphooxymethyl)pyrimidine + CO + 5'-deoxyadenosine + formate + L-methionine + 3 H(+) [RHEA:24840]
Member: thiazole synthase (EC 2.8.1.10). Genes: thiG (MS5N3_14400, A0A5M3PMP2)
  [ThiS sulfur-carrier protein]-C-terminal-Gly-aminoethanethioate + 2-iminoacetate + 1-deoxy-D-xylulose 5-phosphate = [ThiS sulfur-carrier protein]-C-terminal Gly-Gly + 2-[(2R,5Z)-2-carboxy-4-methylthiazol-5(2H)-ylidene]ethyl phosphate + 2 H2O + H(+) [RHEA:26297]
Member: aminopyrimidine aminohydrolase (EC 3.5.99.2). Genes: MS5N3_09520 (A0A5M3PKR0)
  4-amino-5-aminomethyl-2-methylpyrimidine + H2O = 4-amino-5-hydroxymethyl-2-methylpyrimidine + NH4(+) [RHEA:31799]
  thiamine + H2O = 5-(2-hydroxyethyl)-4-methylthiazole + 4-amino-5-hydroxymethyl-2-methylpyrimidine + H(+) [RHEA:17509]
Other members. Genes: MS5N3_36480 (A0A5M3PTN2)

Pathway: thiamine diphosphate biosynthesis (cofactor biosynthesis) in Marinobacter salsuginis.
